(R)-mevalonate degradation in Lactococcus fujiensis JCM 16395

Class: Metabolic intermediate metabolism. Proteins placed by automatic annotation (unreviewed entries).

Sub-pathway: (S)-3-hydroxy-3-methylglutaryl-CoA from (R)-mevalonate
Step 1 of 1: hydroxymethylglutaryl-CoA reductase (EC 1.1.1.88). Genes: RT41_GL000357 (A0A2A5RQ72)
  (R)-mevalonate + 2 NAD(+) + CoA = (3S)-3-hydroxy-3-methylglutaryl-CoA + 2 NADH + 2 H(+) [RHEA:14833]
